L-threonine biosynthesis in Erythrobacter litoralis

Class: Amino-acid biosynthesis. Proteins placed by automatic annotation (unreviewed entries).

Sub-pathway: L-threonine from L-aspartate
Step 1 of 5: aspartate kinase (EC 2.7.2.4). Genes: EH32_03765 (A0A074MA76)
  L-aspartate + ATP = 4-phospho-L-aspartate + ADP [RHEA:23776]
Step 2 of 5: aspartate-semialdehyde dehydrogenase (EC 1.2.1.11). Genes: asd (EH32_14980, A0A074N3P9)
  L-aspartate 4-semialdehyde + phosphate + NADP(+) = 4-phospho-L-aspartate + NADPH + H(+) [RHEA:24284]
Step 4 of 5: homoserine kinase (EC 2.7.1.39). Genes: thrB (EH32_11705, A0A074MIP6)
  L-homoserine + ATP = O-phospho-L-homoserine + ADP + H(+) [RHEA:13985]
Step 5 of 5: threonine synthase (EC 4.2.3.1). Genes: EH32_04880 (A0A074N0B0)
  O-phospho-L-homoserine + H2O = L-threonine + phosphate [RHEA:10840]

Not placed at a step:
Other members. Genes: EH32_01705 (A0A074MZN0)
